# DNA damage response > homologous recombination repair (HR) > Smc5-Smc6 complex > NSE2-SMC5-SMC6 subcomplex > component SMC5

Organism: Brassica rapa
Source: MapMan bin assignment (PLAZA 5.0)

Genes assigned to this bin (1):
- BraA03t10076Z

Identifier: 14.3.6.1.1
Parent bin: DNA damage response > homologous recombination repair (HR) > Smc5-Smc6 complex > NSE2-SMC5-SMC6 subcomplex
